Organism: Legionella drozanskii LLAP-1. Proteins placed by automatic annotation (unreviewed entries).

Sub-pathway: L-leucine from 3-methyl-2-oxobutanoate
Step 1 of 4: 2-isopropylmalate synthase (EC 2.3.3.13); branched-chain-amino-acid transaminase (EC 2.6.1.42). Genes: ala_2 (Ldro_1799, A0A0W0SUQ6)
  3-methyl-2-oxobutanoate + acetyl-CoA + H2O = (2S)-2-isopropylmalate + CoA + H(+) [RHEA:21524]
  L-isoleucine + 2-oxoglutarate = (S)-3-methyl-2-oxopentanoate + L-glutamate [RHEA:24801]
  L-valine + 2-oxoglutarate = 3-methyl-2-oxobutanoate + L-glutamate [RHEA:24813]
  L-leucine + 2-oxoglutarate = 4-methyl-2-oxopentanoate + L-glutamate [RHEA:18321]
Step 2 of 4: 3-isopropylmalate dehydratase (EC 4.2.1.33). Genes: leuD (Ldro_1802, A0A0W0SUT0), leuC (Ldro_1801, A0A0W0SV61)
  (2R,3S)-3-isopropylmalate = (2S)-2-isopropylmalate [RHEA:32287]
Step 3 of 4: 3-isopropylmalate dehydrogenase (EC 1.1.1.85). Genes: dlpA_3 (Ldro_1803, A0A0W0SUT5)
  (2R,3S)-3-isopropylmalate + NAD(+) = 4-methyl-2-oxopentanoate + CO2 + NADH [RHEA:32271]
Step 4 of 4: branched-chain-amino-acid transaminase (EC 2.6.1.42). Genes: ilvE (Ldro_0569, A0A0W0TAE4)
  L-valine + 2-oxoglutarate = 3-methyl-2-oxobutanoate + L-glutamate [RHEA:24813]
  L-leucine + 2-oxoglutarate = 4-methyl-2-oxopentanoate + L-glutamate [RHEA:18321]
  L-isoleucine + 2-oxoglutarate = (S)-3-methyl-2-oxopentanoate + L-glutamate [RHEA:24801]

Pathway: L-leucine biosynthesis (amino-acid biosynthesis) in Legionella drozanskii LLAP-1.
